Organism: Daphnia pulex. Proteins placed by automatic annotation (unreviewed entries).

Member: L-serine-phosphatidylethanolamine phosphatidyltransferase (EC 2.7.8.29). Genes: DAPPUDRAFT_307510 (E9H2G0), EOG090X05CZ (A0A4Y7MTV0)
  a 1,2-diacyl-sn-glycero-3-phosphoethanolamine + L-serine = a 1,2-diacyl-sn-glycero-3-phospho-L-serine + ethanolamine [RHEA:27606]
Member: L-serine-phosphatidylethanolamine phosphatidyltransferase (EC 2.7.8.29). Genes: DAPPUDRAFT_40255 (E9FTK6)
  a 1,2-diacyl-sn-glycero-3-phosphoethanolamine + L-serine = a 1,2-diacyl-sn-glycero-3-phospho-L-serine + ethanolamine [RHEA:27606]
  1-(1Z-octadecenyl)-2-(4Z,7Z,10Z,13Z,16Z,19Z-docosahexaenoyl)-sn-glycero-3-phosphoethanolamine + L-serine = 1-(1Z-octadecenyl)-2-(4Z,7Z,10Z,13Z,16Z,19Z-docosahexaenoyl)-sn-glycero-3-phospho-L-serine + ethanolamine [RHEA:41496]
  1-(1Z-octadecenyl)-2-(5Z,8Z,11Z,14Z- eicosatetraenoyl)-sn-glycero-3-phosphoethanolamine + L-serine = 1-(1Z-octadecenyl)-2-(5Z,8Z,11Z,14Z-eicosatetraenoyl)-sn-glycero-3-phospho-L-serine + ethanolamine [RHEA:41604]
  1-octadecanoyl-2-(5Z,8Z,11Z,14Z)-eicosatetraenoyl-sn-glycero-3-phosphoethanolamine + L-serine = 1-octadecanoyl-2-(5Z,8Z,11Z,14Z)-eicosatetraenoyl-sn-glycero-3-phosphoserine + ethanolamine [RHEA:41500]
  1-octadecanoyl-2-(4Z,7Z,10Z,13Z,16Z,19Z-docosahexaenoyl)-sn-glycero-3-phosphoethanolamine + L-serine = 1-octadecanoyl-2-(4Z,7Z,10Z,13Z,16Z,19Z-docosahexaenoyl)-sn-glycero-3-phosphoserine + ethanolamine [RHEA:41492]
  1-(1Z-octadecenyl)-2-(9Z-octadecenoyl)-sn-glycero-3-phosphoethanolamine + L-serine = 1-(1Z-octadecenyl)-2-(9Z-octadecenoyl)-sn-glycero-3-phospho-L-serine + ethanolamine [RHEA:41600]
  1-hexadecanoyl-2-(4Z,7Z,10Z,13Z,16Z,19Z-docosahexaenoyl)-sn-glycero-3-phosphoethanolamine + L-serine = 1-hexadecanoyl-2-(4Z,7Z,10Z,13Z,16Z,19Z-docosahexaenoyl)-sn-glycero-3-phosphoserine + ethanolamine [RHEA:41488]
  1-hexadecanoyl-2-(9Z-octadecenoyl)-sn-glycero-3-phosphoethanolamine + L-serine = 1-hexadecanoyl-2-(9Z-octadecenoyl)-sn-glycero-3-phospho-L-serine + ethanolamine [RHEA:41484]
  1-octadecanoyl-2-(9Z-octadecenoyl)-sn-glycero-3-phosphoethanolamine + L-serine = 1-octadecanoyl-2-(9Z-octadecenoyl)-sn-glycero-3-phospho-L-serine + ethanolamine [RHEA:40795]

Pathway: phosphatidylserine biosynthesis (phospholipid metabolism) in Daphnia pulex.
